1,6-anhydro-N-acetylmuramate degradation in Herbaspirillum seropedicae SmR1

Class: Amino-sugar metabolism. Proteins placed by automatic annotation (unreviewed entries).

Member: anhydro-N-acetylmuramic acid kinase (EC 2.7.1.170). Genes: anmK (Hsero_0405, D8IX55)
  1,6-anhydro-N-acetyl-beta-muramate + ATP + H2O = N-acetyl-D-muramate 6-phosphate + ADP + H(+) [RHEA:24952]
